One subsystem of EMBL GEMs Aquimarina longa SW024, a genome-scale metabolic model of Aquimarina longa SW024: 9 reactions and 14 genes.
The model file names no subsystems; reactions are grouped by the subsystem or pathway that their identifiers have in BiGG, VMH, KEGG or MetaCyc, so a group may be only a fragment of its pathway.

1. Alanine racemase, EC 5.1.1.1
   L-Alanine <=> D-Alanine  (cytosol)
   Genes: WP_062053691.1

2. D-Amino acid dehydrogenase, EC 1.4.99.1
   D-Alanine + Flavin adenine dinucleotide oxidized + H2O => Flavin adenine dinucleotide reduced + Ammonium + Pyruvate  (cytosol)
   Genes: WP_062054604.1

3. L-alanine transaminase, EC 2.6.1.2
   2-Oxoglutarate + L-Alanine <=> L-Glutamate + Pyruvate  (cytosol)
   Genes: WP_062059980.1

4. Aspartate transaminase, EC 2.6.1.1
   2-Oxoglutarate + L-Aspartate <=> L-Glutamate + Oxaloacetate  (cytosol)
   Genes: WP_062056179.1 or WP_062056946.1 or WP_062057842.1 or WP_062059980.1 or WP_062062543.1

5. E L-alanine-alpha-keto acid aminotransferase, EC 2.6.1.12
   L-Alanine + Oxaloacetate <=> L-Aspartate + Pyruvate  (cytosol)
   Genes: WP_062053881.1

6. Asparagine synthase (glutamine-hydrolysing), EC 6.3.5.4
   L-Aspartate + ATP + L-Glutamine + H2O => AMP + L-Asparagine + L-Glutamate + H+ + Diphosphate  (cytosol)
   Genes: WP_062053537.1 or WP_062059386.1

7. L-asparaginase, EC 3.5.1.38
   L-Asparagine + H2O => L-Aspartate + Ammonium  (cytosol)
   Genes: WP_062054243.1 or WP_062056683.1 or WP_062056968.1

8. L-aspartate oxidase, EC 1.4.3.2
   L-Aspartate + H2O + O2 => Hydrogen peroxide + Ammonium + Oxaloacetate  (cytosol)
   Genes: WP_082422615.1

9. L-asparaginase, EC 3.5.1.38
   L-Asparagine + H2O => L-Aspartate + Ammonium  (periplasm)
   Genes: WP_062054243.1 or WP_062056683.1

Subsystem: Alanine and Aspartate Metabolism